Organism: Salix purpurea
Source: PlantRegMap
Method: promoter motif matches that lie in conserved elements or pass the FunTFBS conservation filter

Targets with a functional binding site (FunTFBS) (95):
SapurV1A.0001s2830, SapurV1A.0005s0280, SapurV1A.0006s0330, SapurV1A.0010s0550, SapurV1A.0021s0730, SapurV1A.0021s0990, SapurV1A.0035s0540, SapurV1A.0039s0370, SapurV1A.0045s0190, SapurV1A.0046s0390, SapurV1A.0049s0240, SapurV1A.0055s0320, SapurV1A.0056s0580, SapurV1A.0063s0080, SapurV1A.0063s0310, SapurV1A.0065s0530, SapurV1A.0066s0240, SapurV1A.0070s0650, SapurV1A.0070s0860, SapurV1A.0072s0360, SapurV1A.0076s0060, SapurV1A.0079s0120, SapurV1A.0082s0170, SapurV1A.0088s0360, SapurV1A.0090s0090,
SapurV1A.0095s0520, SapurV1A.0124s0010, SapurV1A.0127s0140, SapurV1A.0140s0300, SapurV1A.0141s0260, SapurV1A.0153s0160, SapurV1A.0162s0390, SapurV1A.0180s0430, SapurV1A.0188s0270, SapurV1A.0206s0230, SapurV1A.0219s0370, SapurV1A.0220s0170, SapurV1A.0225s0220, SapurV1A.0228s0240, SapurV1A.0248s0200, SapurV1A.0267s0010, SapurV1A.0285s0220, SapurV1A.0308s0150, SapurV1A.0326s0350, SapurV1A.0326s0360, SapurV1A.0327s0020, SapurV1A.0331s0180, SapurV1A.0331s0190, SapurV1A.0340s0110, SapurV1A.0343s0080,
SapurV1A.0359s0010, SapurV1A.0383s0120, SapurV1A.0392s0060, SapurV1A.0411s0020, SapurV1A.0419s0110, SapurV1A.0469s0170, SapurV1A.0489s0070, SapurV1A.0495s0070, SapurV1A.0511s0070, SapurV1A.0516s0030, SapurV1A.0517s0060, SapurV1A.0579s0180, SapurV1A.0594s0160, SapurV1A.0661s0140, SapurV1A.0702s0030, SapurV1A.0703s0200, SapurV1A.0747s0100, SapurV1A.0757s0100, SapurV1A.0777s0100, SapurV1A.0804s0030, SapurV1A.0807s0080, SapurV1A.0983s0050, SapurV1A.1017s0080, SapurV1A.1071s0090, SapurV1A.1093s0060,
SapurV1A.1113s0010, SapurV1A.1116s0110, SapurV1A.1134s0140, SapurV1A.1146s0040, SapurV1A.1168s0080, SapurV1A.1238s0060, SapurV1A.1302s0090, SapurV1A.1500s0020, SapurV1A.1535s0050, SapurV1A.1637s0010, SapurV1A.1676s0040, SapurV1A.1909s0020, SapurV1A.1935s0010, SapurV1A.2176s0020, SapurV1A.2356s0040, SapurV1A.3374s0040, SapurV1A.3393s0010, SapurV1A.3576s0010, SapurV1A.3728s0010, SapurV1A.3775s0020

Targets with a motif in a conserved element (189):
SapurV1A.3884s0020, SapurV1A.0002s0400, SapurV1A.1240s0040, SapurV1A.0168s0440, SapurV1A.0172s0150, SapurV1A.0925s0150, SapurV1A.3635s0020, SapurV1A.0217s0150, SapurV1A.1584s0060, SapurV1A.0205s0330, SapurV1A.0056s0400, SapurV1A.0549s0160, SapurV1A.0002s0650, SapurV1A.0266s0260, SapurV1A.1744s0010, SapurV1A.0519s0100, SapurV1A.0076s0210, SapurV1A.0014s0990, SapurV1A.0015s0830, SapurV1A.0364s0200, SapurV1A.0505s0080, SapurV1A.0006s1070, SapurV1A.0610s0060, SapurV1A.0058s0370, SapurV1A.0073s0210,
SapurV1A.1028s0020, SapurV1A.0056s0820, SapurV1A.1388s0040, SapurV1A.3851s0010, SapurV1A.0015s0840, SapurV1A.0914s0080, SapurV1A.0403s0130, SapurV1A.0389s0280, SapurV1A.2250s0010, SapurV1A.0137s0150, SapurV1A.0310s0240, SapurV1A.1065s0070, SapurV1A.0007s0080, SapurV1A.0045s0340, SapurV1A.0127s0050, SapurV1A.0047s0190, SapurV1A.0288s0140, SapurV1A.2509s0020, SapurV1A.0691s0060, SapurV1A.1346s0050, SapurV1A.0347s0040, SapurV1A.2765s0020, SapurV1A.0667s0140, SapurV1A.0149s0440, SapurV1A.0097s0200,
SapurV1A.2353s0020, SapurV1A.0271s0090, SapurV1A.1917s0020, SapurV1A.0116s0200, SapurV1A.0308s0280, SapurV1A.1040s0030, SapurV1A.0263s0090, SapurV1A.1994s0030, SapurV1A.0093s0640, SapurV1A.2939s0040, SapurV1A.0090s0080, SapurV1A.0029s0240, SapurV1A.0271s0030, SapurV1A.0015s0820, SapurV1A.0173s0150, SapurV1A.0135s0170, SapurV1A.2283s0010, SapurV1A.0930s0150, SapurV1A.0826s0130, SapurV1A.0292s0010, SapurV1A.0171s0280, SapurV1A.0518s0240, SapurV1A.0245s0160, SapurV1A.0038s0330, SapurV1A.0089s0150,
SapurV1A.0418s0120, SapurV1A.0285s0230, SapurV1A.0826s0050, SapurV1A.2535s0030, SapurV1A.0012s0700, SapurV1A.0184s0070, SapurV1A.1346s0040, SapurV1A.0006s1510, SapurV1A.0038s0110, SapurV1A.0005s0050, SapurV1A.0499s0160, SapurV1A.0820s0120, SapurV1A.0380s0080, SapurV1A.0572s0030, SapurV1A.0521s0090, SapurV1A.0013s0230, SapurV1A.0024s0300, SapurV1A.0032s0330, SapurV1A.0352s0180, SapurV1A.0573s0090, SapurV1A.0289s0150, SapurV1A.2742s0020, SapurV1A.4666s0010, SapurV1A.1530s0050, SapurV1A.0340s0020,
SapurV1A.3017s0030, SapurV1A.0009s1160, SapurV1A.0079s0200, SapurV1A.0079s0190, SapurV1A.0086s0480, SapurV1A.0245s0130, SapurV1A.0041s0420, SapurV1A.0027s0960, SapurV1A.0289s0160, SapurV1A.0449s0300, SapurV1A.3411s0010, SapurV1A.0241s0110, SapurV1A.0300s0020, SapurV1A.0085s0030, SapurV1A.2125s0010, SapurV1A.1467s0050, SapurV1A.0047s0080, SapurV1A.3704s0010, SapurV1A.0110s0380, SapurV1A.0029s0600, SapurV1A.0351s0040, SapurV1A.1821s0020, SapurV1A.0051s0560, SapurV1A.0311s0060, SapurV1A.0800s0090,
SapurV1A.0246s0200, SapurV1A.0784s0140, SapurV1A.1463s0040, SapurV1A.0181s0070, SapurV1A.0003s0520, SapurV1A.0027s0890, SapurV1A.0197s0130, SapurV1A.0045s0240, SapurV1A.0490s0110, SapurV1A.0093s0230, SapurV1A.1430s0030, SapurV1A.0971s0060, SapurV1A.0645s0180, SapurV1A.1604s0020, SapurV1A.1813s0010, SapurV1A.1258s0050, SapurV1A.0611s0130, SapurV1A.0432s0120, SapurV1A.0764s0010, SapurV1A.0919s0010, SapurV1A.0244s0060, SapurV1A.0903s0060, SapurV1A.0163s0240, SapurV1A.1193s0030, SapurV1A.0340s0240,
SapurV1A.2228s0020, SapurV1A.0078s0480, SapurV1A.0062s0100, SapurV1A.0297s0130, SapurV1A.0819s0050, SapurV1A.0282s0270, SapurV1A.0005s0940, SapurV1A.0508s0030, SapurV1A.0558s0070, SapurV1A.0004s0180, SapurV1A.0499s0150, SapurV1A.0537s0020, SapurV1A.1993s0020, SapurV1A.0351s0030, SapurV1A.0890s0010, SapurV1A.1804s0040, SapurV1A.1937s0010, SapurV1A.0971s0050, SapurV1A.3069s0040, SapurV1A.1290s0050, SapurV1A.2546s0020, SapurV1A.0284s0070, SapurV1A.2312s0030, SapurV1A.0339s0060, SapurV1A.0691s0140,
SapurV1A.0151s0240, SapurV1A.0009s0900, SapurV1A.1725s0020, SapurV1A.0702s0070, SapurV1A.0202s0320, SapurV1A.0149s0060, SapurV1A.0360s0060, SapurV1A.0792s0120, SapurV1A.0071s0330, SapurV1A.0271s0140, SapurV1A.0260s0120, SapurV1A.2516s0030, SapurV1A.0609s0120, SapurV1A.1460s0110

Regulon: SapurV1A.1350s0040 targets
